Methylamine degradation in Nocardioides kongjuensis

Class: One-carbon metabolism. Proteins placed by automatic annotation (unreviewed entries).

Other members. Genes: BJ958_002416 (A0A852RPU1)
